RNA biosynthesis > transcriptional regulation > bZIP  transcription factor superfamily > transcription factor (HY5)
Eucalyptus grandis, MapMan bin assignment (PLAZA 5.0)

Identifier: 15.5.4.3
Parent bin: RNA biosynthesis > transcriptional regulation > bZIP  transcription factor superfamily

Genes assigned to this bin (2):
- LOC104437684 (transcription factor HY5)
- LOC104432591 (transcription factor HY5-like)
